Organism: Phreatobacter oligotrophus. Proteins placed by automatic annotation (unreviewed entries).

Sub-pathway: succinyl-CoA from propanoyl-CoA
Step 1 of 3: propionyl-CoA carboxylase (EC 6.4.1.3). Genes: C8P69_11313 (A0A2T4YX82)
  propanoyl-CoA + hydrogencarbonate + ATP = (S)-methylmalonyl-CoA + ADP + phosphate + H(+) [RHEA:23720]

Pathway: propanoyl-CoA degradation (metabolic intermediate metabolism) in Phreatobacter oligotrophus.
